A KEGG organism pathway
Organism: Streptomyces qaidamensis (Prokaryotes > Bacteria > Actinomycetota > Streptomyces)
Genes are placed on KEGG's reference pathway by orthology. The organism may not use every step.

Reaction sequence 1
1. Sulfate <=> Adenylyl sulfate. ATP + Sulfate <=> Diphosphate + Adenylyl sulfate (R00529, EC 2.7.7.4). Catalysed by sulfate adenylyltransferase subunit 1: A4E84_31385; sulfate adenylyltransferase subunit 2: A4E84_31390.
2. Adenylyl sulfate => 3'-Phosphoadenylyl sulfate. ATP + Adenylyl sulfate <=> ADP + 3'-Phosphoadenylyl sulfate (R00509, EC 2.7.1.25). Catalysed by adenylylsulfate kinase: A4E84_31395.
3. 3'-Phosphoadenylyl sulfate => Sulfite. Thioredoxin + 3'-Phosphoadenylyl sulfate <=> Thioredoxin disulfide + Sulfite + Adenosine 3',5'-bisphosphate (R02021, EC 1.8.4.8). Catalysed by phosphoadenosine phosphosulfate reductase: A4E84_31400.
4. Sulfite <=> Hydrogen sulfide. Hydrogen sulfide + 3 NADP+ + 3 H2O <=> Sulfite + 3 NADPH + 3 H+ (R00858, EC 1.8.1.2). Catalysed by sulfite reductase (NADPH) flavoprotein alpha-component: A4E84_30465. Alternatively: Hydrogen sulfide + 6 Oxidized ferredoxin + 3 H2O <=> Sulfite + 6 Reduced ferredoxin + 6 H+ (R00859, EC 1.8.7.1). Catalysed by sulfite reductase (ferredoxin): A4E84_31410.

Further reactions
O-Succinyl-L-homoserine + Hydrogen sulfide => Succinate + L-Homocysteine. O-Succinyl-L-homoserine + Hydrogen sulfide <=> L-Homocysteine + Succinate (R01288, EC 2.5.1.48). Catalysed by cystathionine gamma-synthase: A4E84_25540.
Thiosulfate => Sulfite. Thiosulfate + Cyanide ion <=> Sulfite + Thiocyanate (R01931, EC 2.8.1.1). Catalysed by thiosulfate/3-mercaptopyruvate sulfurtransferase: A4E84_18590, A4E84_30065.
Alkanesulfonate => Sulfite. Alkanesulfonate + Reduced FMN + Oxygen <=> Aldehyde + FMN + Sulfite + H2O (R07210, EC 1.14.14.5). Catalysed by FMN reductase: A4E84_00625.
Methanesulfonic acid => Sulfite. Methanesulfonic acid + Reduced FMN + Oxygen <=> FMN + Sulfite + H2O + Formaldehyde (R10206, EC 1.14.14.34, 1.14.14.5). Catalysed by FMN reductase: A4E84_00625.

Other genes on the map
A4E84_31380: sulfate ABC transporter substrate-binding protein [K15553]
A4E84_31370: sulfate ABC transporter permease [K15554]
A4E84_31375: sulfate ABC transporter ATP-binding protein [K15555; EC 7.6.2.14]

Name of this pathway: Sulfur metabolism - Streptomyces qaidamensis
KEGG pathway stsi00920
Class: Metabolism > Energy metabolism

Modules complete in this genome
Assimilatory sulfate reduction, sulfate => H2S (M00176)
